A KEGG organism pathway
Organism: Streptomyces nigra (Prokaryotes > Bacteria > Actinomycetota > Streptomyces)
Derived from the reference map by orthology, which does not show that the pathway is active here.
Only part of this genome's gene assignments is listed here.

Genes:
  DC008_02110: beta-hexosaminidase [K12373; EC 3.2.1.52]
  DC008_12290: beta-N-acetylhexosaminidase [K12373; EC 3.2.1.52]
  DC008_13005: beta-N-acetylhexosaminidase [K12373; EC 3.2.1.52]
  DC008_21680: beta-N-acetylglucosaminidase [K12373; EC 3.2.1.52]

The pathway described above: Lysosome - Streptomyces nigra
KEGG pathway snz04142
Class: Cellular Processes > Transport and catabolism

Lysosomes are membrane-delimited organelles in animal cells serving as the cell's main digestive compartment to which all sorts of macromolecules are delivered for degradation. They contain more than 40 hydrolases in an acidic environment (pH of about 5). After synthesis in the ER, lysosomal enzymes are decorated with mannose-6-phosphate residues, which are recognized by mannose-6-phosphate receptors in the trans-Golgi network. They are packaged into clathrin-coated vesicles and are transported to late endosomes. Substances for digestion are acquired by the lysosomes via a series of processes including endocytosis, phagocytosis, and autophagy.
